Exopolysaccharide biosynthesis - Pseudarthrobacter chlorophenolicus
KEGG pathway ach00543
Organism: Pseudarthrobacter chlorophenolicus (Prokaryotes > Bacteria > Actinomycetota > Pseudarthrobacter)
Genes are placed on KEGG's reference pathway by orthology. The organism may not use every step.
Class: Metabolism > Glycan biosynthesis and metabolism

Extracellular polysaccharides or exopolysaccharides (EPS) are diverse macromolecules synthesized by microorganisms and secreted into the surrounding environment. Major parts of biofilms for bacterial communities are formed by exopolysaccharides, such as colonic acid, alginate, Psl polysaccharide, poly-N-acetyl-glucosamine and vibrio polysaccharide. Other examples of EPSs include amylovoran and stewartan in plant-pathogenic bacteria, as well as industrially used xanthan.

Genes
* Achl_2943: polysaccharide pyruvyl transferase [K16710]
* Achl_2347: glycosyl transferase family 4 [K02851; EC 2.7.8.33, 2.7.8.35]
* Achl_2796: glycosyl transferase family 2 [K11936; EC 2.4.1.-]
* Achl_2958: glycosyl transferase family 2 [K11936; EC 2.4.1.-]
* Achl_3553: glycosyl transferase family 2 [K11936; EC 2.4.1.-]
* Achl_2196: serine O-acetyltransferase [K00640; EC 2.3.1.30]
